One subsystem of AGORA2 Faecalibacterium cf prausnitzii KLE1255, a genome-scale metabolic model of Faecalibacterium cf prausnitzii KLE1255, version 2.01: 4 reactions and 3 genes.

1. Adenine Phosphoribosyltransferase, EC 2.4.2.7, 2.4.2.8
   Adenine + 5-Phospho-alpha-D-ribose 1-diphosphate -> AMP + Diphosphate  (cytosol)
   Genes: 748224.3.peg.2594

2. Guanine Phosphoribosyltransferase, EC 2.4.2.22, 2.4.2.7, 2.4.2.8
   Guanine + 5-Phospho-alpha-D-ribose 1-diphosphate -> GMP + Diphosphate  (cytosol)
   Genes: 748224.3.peg.735

3. Hypoxanthine Phosphoribosyltransferase (Hypoxanthine), EC 2.4.2.8
   Hypoxanthine + 5-Phospho-alpha-D-ribose 1-diphosphate -> IMP + Diphosphate  (cytosol)
   Genes: 748224.3.peg.735

4. uracil phosphoribosyltransferase, EC 2.4.2.9
   5-Phospho-alpha-D-ribose 1-diphosphate + uracil -> Diphosphate + UMP  (cytosol)
   Genes: 748224.3.peg.1363

Genes: 748224.3.peg.2594, 748224.3.peg.735, 748224.3.peg.1363

Subsystem: Nucleotide salvage pathway